Organism: Micromonospora coriariae. Proteins placed by automatic annotation (unreviewed entries).

Sub-pathway: alpha-ribazole from 5,6-dimethylbenzimidazole
Step 1 of 2: nicotinate-nucleotide--dimethylbenzimidazole phosphoribosyltransferase (EC 2.4.2.21). Genes: cobT (GA0070607_3765, A0A1C4WK33)
  5,6-dimethylbenzimidazole + nicotinate beta-D-ribonucleotide = alpha-ribazole 5'-phosphate + nicotinate + H(+) [RHEA:11196]

Pathway: alpha-ribazole biosynthesis (nucleoside biosynthesis) in Micromonospora coriariae.
